AGORA2 Megasphaera elsdenii DSM 20460: Starch and sucrose metabolism
Organism: Megasphaera elsdenii DSM 20460
10 reactions and 5 genes.
Reactions are grouped by the subsystem they have in other AGORA2 strains.

1. Amylomaltase (maltotriose), EC 2.4.1.25
   Maltose + maltotriose → D-glucose + Maltotetraose  (cytoplasm)
   Genes: g.28311.CDS.906

2. Amylomaltase (maltotetraose), EC 2.4.1.25
   Maltose + Maltotetraose → D-glucose + maltopentaose  (cytoplasm)
   Genes: g.28311.CDS.906

3. Amylomaltase (maltopentaose), EC 2.4.1.25
   Maltose + maltopentaose → D-glucose + Maltohexaose  (cytoplasm)
   Genes: g.28311.CDS.906

4. Amylomaltase (maltohexaose), EC 2.4.1.25
   Maltose + Maltohexaose → D-glucose + maltoheptaose  (cytoplasm)
   Genes: g.28311.CDS.906

5. beta-fructofuranosidase, EC 3.2.1.26
   H2O + Sucrose 6-phosphate → D-Fructose + D-Glucose 6-phosphate  (cytoplasm)

6. Alpha-Glucosidase, EC 3.2.1.20
   H2O + Maltose → 2 D-glucose  (cytoplasm)
   Genes: g.28311.CDS.734

7. maltose-6-phosphate hydrolase, EC 3.2.1.122
   H2O + Maltose 6-phosphate → D-Glucose 6-phosphate + D-glucose  (cytoplasm)

8. maltose O-acetyltransferase, EC 2.3.1.79
   Acetyl-CoA + Maltose ⇌ Acetyl-maltose + CoA  (cytoplasm)
   Genes: g.28311.CDS.1652

9. Glycogen phosphorylase, EC 2.4.1.1
   Glycogen + H+ + phosphate ⇌ D-Glucose 1-phosphate + glycogen(n-1)  (cytoplasm)
   Genes: g.28311.CDS.723

10. Glycogen synthase ADPGlc, EC 2.4.1.21
   ADP alpha-D-glucoside(2-) + glycogen(n-1) ⇌ ADP + Glycogen  (cytoplasm)
   Genes: g.28311.CDS.109

Genes: g.28311.CDS.906, g.28311.CDS.723, g.28311.CDS.109, g.28311.CDS.734, g.28311.CDS.1652